A KEGG organism pathway
Organism: Crocuta crocuta (spotted hyena) (Eukaryotes > Animals > Mammals > Carnivora)
Genes are placed on KEGG's reference pathway by orthology. The organism may not use every step.
Only part of this genome's gene assignments is listed here.

Interactions and regulation (reference wiring, genes placed by orthology)
  Key: -> activation, -| inhibition, => induced expression, =| repressed expression, --- binding, -+- dissociation, ..> indirect effect, -/- lost interaction, ... state change.
  Retinoate/9-cis-Retinoic acid -/- the complex of RXRA/RXRG + RARB
  BCL2 -| BAX
  TP53 -/- CDKN1A; GADD45G/GADD45B/GADD45A; BAX; BAK1; DDB2; POLK
  APAF1 -/- CASP9
  CASP9 -/- CASP3
  SKP2 -| CDKN1B
  CDKN1B -| the complex of CCNE1/CCNE2 + CDK2
  the complex of CCNE1/CCNE2 + CDK2 phosphorylates RB1
  E2F1/E2F2/E2F3 -+- RB1
  the complex of MAX + MYC => the complex of CDK4/CDK6 + CCND1
  the complex of MAX + MYC -| ZBTB17
  ZBTB17 => CDKN2B
  CDKN2B -| the complex of CDK4/CDK6 + CCND1
  the complex of CDK4/CDK6 + CCND1 phosphorylates RB1
  LAMC1 group (LAMC1, LAMB1, LAMA2, LAMA1, FN1, COL4A1, COL4A2, COL4A3, COL4A6, COL4A5, LAMA5, LAMA3, LAMA4, LAMB2, LAMB3, LAMB4, LAMC2, LAMC3, 144229330 [COL4A]) -> the complex of ITGB1 + ITGA2B group (ITGA2B, ITGA2, ITGA3, ITGA6, ITGAV)
  the complex of ITGB1 + ITGA2B group -> PTK2
  PTK2 -> PIK3CB group (PIK3CB, PIK3CD, PIK3CA, PIK3R3, PIK3R1, PIK3R2)
  PIK3CB group is linked to AKT3/AKT2/AKT1 via Phosphatidylinositol-3,4,5-trisphosphate
  AKT3/AKT2/AKT1 -> CHUK/IKBKB/IKBKG (phosphorylation)
  CHUK/IKBKB/IKBKG phosphorylates NFKBIA
  NFKBIA -+- NFKB1/RELA
  NFKB1/RELA => CCND1; BIRC2 group (BIRC2, XIAP, BIRC7, 144236414 [BIRC2_3]); BCL2L1; TRAF1 group (TRAF1, TRAF2, TRAF3, TRAF6, TRAF4, TRAF5); PTGS2; NOS2
  PTEN -/- Phosphatidylinositol-3,4,5-trisphosphate

Genes
  PIK3CB (144225483): phosphatidylinositol-4,5-bisphosphate 3-kinase catalytic subunit alpha/beta/delta [K00922; EC 2.7.1.153]
  PIK3CD (144231399): phosphatidylinositol-4,5-bisphosphate 3-kinase catalytic subunit alpha/beta/delta [K00922; EC 2.7.1.153]
  PIK3CA (144236923): phosphatidylinositol-4,5-bisphosphate 3-kinase catalytic subunit alpha/beta/delta [K00922; EC 2.7.1.153]
  PTEN (144224311): phosphatidylinositol-3,4,5-trisphosphate 3-phosphatase and dual-specificity protein phosphatase PTEN [K01110; EC 3.1.3.16, 3.1.3.48, 3.1.3.67]
  FHIT (144228428): bis(5'-adenosyl)-triphosphatase [K01522; EC 3.6.1.29]
  APAF1 (144238436): apoptotic protease-activating factor [K02084]
  CDK4 (144226223): cyclin-dependent kinase 4 [K02089; EC 2.7.11.22]
  CDK6 (144241662): cyclin-dependent kinase 6 [K02091; EC 2.7.11.22]
  BAX (144217673): apoptosis regulator BAX [K02159]
  BCL2 (144242671): apoptosis regulator Bcl-2 [K02161]
  CASP3 (144229922): caspase 3 [K02187; EC 3.4.22.56]
  CDK2 (144226160): cyclin-dependent kinase 2 [K02206; EC 2.7.11.22]
  NFKB1 (144224662): nuclear factor NF-kappa-B p105 subunit [K02580]
  PIK3R3 (144221580): phosphoinositide-3-kinase regulatory subunit alpha/beta/delta [K02649]
  PIK3R1 (144239466): phosphoinositide-3-kinase regulatory subunit alpha/beta/delta [K02649]
  PIK3R2 (144242202): phosphoinositide-3-kinase regulatory subunit alpha/beta/delta [K02649]
  TRAF1 (144236284): TNF receptor-associated factor 1 [K03172]
  TRAF2 (144237367): TNF receptor-associated factor 2 [K03173; EC 2.3.2.27]
  TRAF3 (144241891): TNF receptor-associated factor 3 [K03174]
  TRAF6 (144242511): TNF receptor-associated factor 6 [K03175; EC 2.3.2.27]
  POLK (144228109): DNA polymerase kappa [K03511; EC 2.7.7.7]
  SKP2 (144231086): F-box and leucine-rich repeat protein 1 (S-phase kinase-associated protein 2) [K03875]
  MYC (144232069): Myc proto-oncogene protein [K04377]
  CASP9 (144241275): caspase 9 [K04399; EC 3.4.22.62]
  GADD45G (144227652): growth arrest and DNA-damage-inducible protein [K04402]
  GADD45B (144228684): growth arrest and DNA-damage-inducible protein [K04402]
  GADD45A (144241745): growth arrest and DNA-damage-inducible protein [K04402]
  TP53 (144217086): tumor protein p53 [K04451]
  MAX (144234036): Max protein [K04453]
  AKT3 (144229726): RAC serine/threonine-protein kinase [K04456; EC 2.7.11.1]
  AKT2 (144239761): RAC serine/threonine-protein kinase [K04456; EC 2.7.11.1]
  AKT1 (144241842): RAC serine/threonine-protein kinase [K04456; EC 2.7.11.1]
  CHUK (144243624): inhibitor of nuclear factor kappa-B kinase subunit alpha [K04467; EC 2.7.11.10]
  CCND1 (144233558): G1/S-specific cyclin-D1 [K04503]
  BCL2L1 (144235751): Bcl-2-like 1 (apoptosis regulator Bcl-X) [K04570]
  CDKN2B (144233975): cyclin-dependent kinase inhibitor 2B [K04685]
  XIAP (144231069): E3 ubiquitin-protein ligase XIAP [K04725; EC 2.3.2.27]
  NFKBIA (144235642): NF-kappa-B inhibitor alpha [K04734]
  RELA (144227977): transcription factor p65 [K04735]
  LAMC1 (144230886): laminin, gamma 1 [K05635]
  LAMB1 (144226813): laminin, beta 1 [K05636]
  LAMA2 (144241433): laminin, alpha 1/2 [K05637]
  LAMA1 (144243205): laminin, alpha 1/2 [K05637]
  FN1 (144218733): fibronectin 1 [K05717]
  ITGB1 (144238041): integrin beta 1 [K05719]
  PTK2 (144219889): focal adhesion kinase 1 [K05725; EC 2.7.10.2]
  COL4A1 (144223304): collagen type IV alpha [K06237]
  COL4A2 (144223305): collagen type IV alpha [K06237]
  144229330: collagen type IV alpha [K06237]
  COL4A3 (144229331): collagen type IV alpha [K06237]
  COL4A6 (144239547): collagen type IV alpha [K06237]
  COL4A5 (144239654): collagen type IV alpha [K06237]
  LAMA5 (144225585): laminin, alpha 3/5 [K06240]
  LAMA3 (144243176): laminin, alpha 3/5 [K06240]
  LAMA4 (144244629): laminin, alpha 4 [K06241]
  LAMB2 (144242153): laminin, beta 2 [K06243]
  LAMB3 (144230828): laminin, beta 3 [K06244]
  LAMB4 (144226814): laminin, beta 4 [K06245]
  LAMC2 (144230887): laminin, gamma 2 [K06246]
  LAMC3 (144235031): laminin, gamma 3 [K06247]
  ITGA2B (144217936): integrin alpha 2B [K06476]
  ITGA2 (144222013): integrin alpha 2 [K06481]
  ITGA3 (144242099): integrin alpha 3 [K06482]
  ITGA6 (144220769): integrin alpha 6 [K06485]
  ITGAV (144244919): integrin alpha V [K06487]
  RB1 (144243651): retinoblastoma-associated protein [K06618]
  E2F3 (144235984): transcription factor E2F3 [K06620]
  CDKN1B (144225278): cyclin-dependent kinase inhibitor 1B [K06624]
  CDKN1A (144224071): cyclin-dependent kinase inhibitor 1A [K06625]
  CCNE1 (144223843): G1/S-specific cyclin-E1 [K06626]
  CCNE2 (144237660): G1/S-specific cyclin-E1 [K06626]
  IKBKB (144239110): inhibitor of nuclear factor kappa-B kinase subunit beta [K07209; EC 2.7.11.10]
  IKBKG (144229648): inhibitor of nuclear factor kappa-B kinase subunit gamma [K07210]
  RXRA (144240326): retinoid X receptor alpha [K08524]
  RXRG (144228198): retinoid X receptor gamma [K08526]
  RARB (144228811): retinoic acid receptor beta [K08528]
  E2F2 (144241260): transcription factor E2F2 [K09389]
  TRAF4 (144219695): TNF receptor-associated factor 4 [K09848]
  TRAF5 (144230841): TNF receptor-associated factor 5 [K09849]
  DDB2 (144234150): DNA damage-binding protein 2 [K10140]
  ZBTB17 (144241056): zinc finger and BTB domain-containing protein 17 [K10500]
  PTGS2 (144230908): prostaglandin-endoperoxide synthase 2 [K11987; EC 1.14.99.1]
  NOS2 (144219821): nitric-oxide synthase, inducible [K13241; EC 1.14.13.39]
  BAK1 (144223972): Bcl-2 homologous antagonist/killer [K14021]
  BIRC2 (144236114): baculoviral IAP repeat-containing protein 2/3 [K16060]
  144236414: baculoviral IAP repeat-containing protein 2/3 [K16060]
  BIRC7 (144225594): baculoviral IAP repeat-containing protein 7/8 [K16061]
  E2F1 (144235764): transcription factor E2F1 [K17454]

Name of this pathway: Small cell lung cancer - Crocuta crocuta (spotted hyena)
KEGG pathway ccru05222
Class: Human Diseases > Cancer: specific types
